# Enzyme classification > EC_2 transferases > EC_2.7 transferase transferring phosphorus-containing group

Organism: Triticum aestivum
Source: MapMan bin assignment (PLAZA 5.0)

Genes assigned to this bin (1442):
LOC123038201, LOC123038331, LOC123038737, LOC123038755, LOC123038881, LOC123039079, LOC123039954, LOC123039958, LOC123040136, LOC123040350, LOC123041042, LOC123042251, LOC123042410, LOC123042528, LOC123042529, LOC123042551, LOC123042563, LOC123042930, LOC123042931, LOC123042932, LOC123043023, LOC123043158, LOC123043253, LOC123043332, LOC123043411,
LOC123043412, LOC123043416, LOC123043418, LOC123043517, LOC123043522, LOC123043560, LOC123043653, LOC123044006, LOC123044087, LOC123044243, LOC123044459, LOC123044528, LOC123044632, LOC123044636, LOC123046066, LOC123046203, LOC123046741, LOC123046828, LOC123046993, LOC123046996, LOC123047084, LOC123047089, LOC123047254, LOC123047257, LOC123047318,
LOC123047364, LOC123047421, LOC123048194, LOC123048195, LOC123048390, LOC123048411, LOC123049051, LOC123050282, LOC123050293, LOC123050347, LOC123050587, LOC123050640, LOC123050703, LOC123050731, LOC123050815, LOC123051054, LOC123051142, LOC123051190, LOC123051229, LOC123051243, LOC123051281, LOC123051282, LOC123051285, LOC123051418, LOC123052319,
LOC123052415, LOC123053281, LOC123053793, LOC123053824, LOC123053847, LOC123053907, LOC123054080, LOC123054081, LOC123054199, LOC123054720, LOC123054828, LOC123055016, LOC123055041, LOC123055044, LOC123055051, LOC123055052, LOC123055053, LOC123055224, LOC123055945, LOC123055982, LOC123056575, LOC123056691, LOC123056899, LOC123056941, LOC123056999,
LOC123057000, LOC123057477, LOC123057478, LOC123057479, LOC123057504, LOC123057601, LOC123057666, LOC123057696, LOC123057697, LOC123057698, LOC123057907, LOC123058253, LOC123058557, LOC123058663, LOC123058666, LOC123058938, LOC123058948, LOC123059105, LOC123059311, LOC123059427, LOC123059429, LOC123059431, LOC123059782, LOC123059794, LOC123059795,
LOC123059796, LOC123059802, LOC123059805, LOC123059806, LOC123059808, LOC123059809, LOC123059814, LOC123059815, LOC123059816, LOC123059818, LOC123059953, LOC123059987, LOC123059988, LOC123059991, LOC123059992, LOC123060066, LOC123060644, LOC123060731, LOC123060733, LOC123060736, LOC123061063, LOC123061632, LOC123061825, LOC123061826, LOC123062364,
LOC123062366, LOC123062370, LOC123062371, LOC123062372, LOC123063197, LOC123063309, LOC123063389, LOC123063446, LOC123063481, LOC123063483, LOC123063492, LOC123063692, LOC123063776, LOC123064188, LOC123064194, LOC123064354, LOC123064415, LOC123064571, LOC123064604, LOC123064665, LOC123064724, LOC123064913, LOC123065159, LOC123065313, LOC123065314,
LOC123065335, LOC123065509, LOC123065567, LOC123065775, LOC123066097, LOC123066182, LOC123066299, LOC123066464, LOC123066606, LOC123066608, LOC123066684, LOC123066734, LOC123066953, LOC123067124, LOC123067139, LOC123067223, LOC123067230, LOC123067233, LOC123067236, LOC123067290, LOC123067444, LOC123067573, LOC123067780, LOC123067925, LOC123068173,
LOC123068210, LOC123068211, LOC123068301, LOC123068303, LOC123068340, LOC123068399, LOC123068429, LOC123068431, LOC123068432, LOC123068433, LOC123068435, LOC123068436, LOC123068443, LOC123068444, LOC123068446, LOC123068447, LOC123068448, LOC123068546, LOC123068753, LOC123069296, LOC123069297, LOC123069694, LOC123070520, LOC123070643, LOC123071137,
LOC123071139, LOC123071142, LOC123071362, LOC123071738, LOC123072101, LOC123072118, LOC123072557, LOC123072559, LOC123072560, LOC123072561, LOC123072650, LOC123072900, LOC123072929, LOC123073593, LOC123073615, LOC123073724, LOC123073736, LOC123073838, LOC123073839, LOC123074441, LOC123074609, LOC123075158, LOC123075170, LOC123075566, LOC123075573,
LOC123075697, LOC123076021, LOC123076060, LOC123076336, LOC123076349, LOC123076706, LOC123076749, LOC123076766, LOC123076767, LOC123076768, LOC123076770, LOC123076777, LOC123076778, LOC123076779, LOC123076781, LOC123076782, LOC123076785, LOC123076787, LOC123076826, LOC123076888, LOC123076958, LOC123076962, LOC123076967, LOC123076970, LOC123077035,
LOC123077055, LOC123077068, LOC123077069, LOC123077083, LOC123077089, LOC123077140, LOC123077255, LOC123077294, LOC123078141, LOC123078698, LOC123078930, LOC123078931, LOC123079057, LOC123079142, LOC123079179, LOC123079501, LOC123079503, LOC123079504, LOC123080188, LOC123080196, LOC123080238, LOC123080265, LOC123080295, LOC123080388, LOC123080522,
LOC123080669, LOC123080730, LOC123080759, LOC123080768, LOC123080769, LOC123080770, LOC123080774, LOC123080790, LOC123081570, LOC123081702, LOC123081706, LOC123081708, LOC123081715, LOC123081729, LOC123081811, LOC123082340, LOC123082406, LOC123082408, LOC123082548, LOC123083057, LOC123083155, LOC123083280, LOC123083559, LOC123083593, LOC123083594,
LOC123083595, LOC123083596, LOC123084079, LOC123084080, LOC123084197, LOC123084336, LOC123084390, LOC123084523, LOC123084529, LOC123084543, LOC123084566, LOC123084583, LOC123084595, LOC123084625, LOC123084849, LOC123084992, LOC123085144, LOC123085370, LOC123085596, LOC123086547, LOC123086695, LOC123086721, LOC123086729, LOC123087002, LOC123087076,
LOC123087517, LOC123087575, LOC123087614, LOC123087616, LOC123087924, LOC123088167, LOC123088456, LOC123088471, LOC123088483, LOC123088534, LOC123088566, LOC123088568, LOC123088569, LOC123088612, LOC123088666, LOC123089238, LOC123089790, LOC123089807, LOC123090889, LOC123090962, LOC123091171, LOC123091262, LOC123091386, LOC123091726, LOC123092435,
LOC123092536, LOC123092670, LOC123092933, LOC123092994, LOC123093514, LOC123093600, LOC123093623, LOC123093743, LOC123093855, LOC123093984, LOC123094168, LOC123094169, LOC123094381, LOC123094529, LOC123094977, LOC123095077, LOC123095102, LOC123095104, LOC123095106, LOC123095110, LOC123095912, LOC123095988, LOC123096247, LOC123096286, LOC123096357,
LOC123096526, LOC123096537, LOC123096590, LOC123096599, LOC123097170, LOC123097489, LOC123097756, LOC123097974, LOC123098211, LOC123098229, LOC123098238, LOC123098244, LOC123098875, LOC123098892, LOC123099406, LOC123099673, LOC123100034, LOC123100058, LOC123100162, LOC123100174, LOC123100186, LOC123100189, LOC123100190, LOC123100192, LOC123100193,
LOC123100296, LOC123100336, LOC123101758, LOC123102249, LOC123102250, LOC123102354, LOC123102494, LOC123102507, LOC123102929, LOC123103011, LOC123103023, LOC123103025, LOC123103295, LOC123103393, LOC123103403, LOC123103515, LOC123103518, LOC123103543, LOC123103544, LOC123103713, LOC123103753, LOC123103962, LOC123104176, LOC123104252, LOC123104495,
LOC123104634, LOC123104733, LOC123104854, LOC123104988, LOC123105677, LOC123105823, LOC123106145, LOC123106175, LOC123106225, LOC123106303, LOC123106542, LOC123106548, LOC123106612, LOC123106911, LOC123106972, LOC123106974, LOC123107287, LOC123107400, LOC123107667, LOC123108199, LOC123110034, LOC123110424, LOC123110426, LOC123110703, LOC123110911,
LOC123111091, LOC123111162, LOC123111193, LOC123111195, LOC123111264, LOC123111289, LOC123111487, LOC123111731, LOC123111891, LOC123111933, LOC123112186, LOC123112196, LOC123112516, LOC123113278, LOC123113363, LOC123114006, LOC123114206, LOC123114254, LOC123114255, LOC123114278, LOC123114350, LOC123114391, LOC123114775, LOC123114786, LOC123115228,
LOC123115229, LOC123115543, LOC123115671, LOC123115711, LOC123115724, LOC123115778, LOC123116024, LOC123116082, LOC123116086, LOC123116321, LOC123116350, LOC123116353, LOC123116354, LOC123116731, LOC123116792, LOC123116806, LOC123116810, LOC123116816, LOC123116975, LOC123116976, LOC123117266, LOC123117326, LOC123117390, LOC123117674, LOC123117696,
LOC123119009, LOC123119063, LOC123119175, LOC123119298, LOC123119428, LOC123119429, LOC123119537, LOC123120089, LOC123120171, LOC123120225, LOC123120264, LOC123120278, LOC123120447, LOC123120524, LOC123120525, LOC123120684, LOC123121257, LOC123121267, LOC123121268, LOC123121286, LOC123121321, LOC123121490, LOC123121518, LOC123121720, LOC123121853,
LOC123122016, LOC123122017, LOC123122420, LOC123122791, LOC123122817, LOC123122889, LOC123122899, LOC123123739, LOC123123740, LOC123124331, LOC123124332, LOC123124333, LOC123124419, LOC123124440, LOC123124713, LOC123124720, LOC123124805, LOC123124971, LOC123124984, LOC123125146, LOC123125386, LOC123125467, LOC123125785, LOC123126207, LOC123126208,
LOC123126509, LOC123127545, LOC123127919, LOC123128171, LOC123128324, LOC123128570, LOC123128621, LOC123128946, LOC123128948, LOC123128949, LOC123129062, LOC123129141, LOC123129174, LOC123129195, LOC123129371, LOC123129510, LOC123129638, LOC123129769, LOC123129883, LOC123129884, LOC123129923, LOC123130125, LOC123130646, LOC123130659, LOC123130828,
LOC123130844, LOC123131195, LOC123131391, LOC123131548, LOC123131727, LOC123131728, LOC123132013, LOC123132137, LOC123132270, LOC123132271, LOC123132273, LOC123132297, LOC123132531, LOC123132629, LOC123133045, LOC123133046, LOC123133047, LOC123133048, LOC123133371, LOC123133762, LOC123134185, LOC123134557, LOC123134659, LOC123134697, LOC123135006,
LOC123135247, LOC123135258, LOC123135342, LOC123135579, LOC123135584, LOC123135693, LOC123135699, LOC123135850, LOC123136001, LOC123136316, LOC123136318, LOC123136319, LOC123136387, LOC123136604, LOC123137024, LOC123137158, LOC123137243, LOC123137959, LOC123137978, LOC123138171, LOC123138294, LOC123138621, LOC123138636, LOC123138739, LOC123138973,
LOC123139052, LOC123139301, LOC123139562, LOC123139678, LOC123139851, LOC123139941, LOC123140093, LOC123140099, LOC123140122, LOC123140755, LOC123140966, LOC123141148, LOC123141493, LOC123141505, LOC123141854, LOC123142663, LOC123142677, LOC123142895, LOC123143104, LOC123143148, LOC123143150, LOC123143151, LOC123143465, LOC123143485, LOC123143658,
LOC123143830, LOC123143832, LOC123143833, LOC123143893, LOC123144116, LOC123144163, LOC123144427, LOC123144662, LOC123145005, LOC123145257, LOC123145268, LOC123145429, LOC123145688, LOC123146106, LOC123146108, LOC123146357, LOC123146417, LOC123146996, LOC123147001, LOC123147400, LOC123147408, LOC123147701, LOC123147805, LOC123147905, LOC123148088,
LOC123148089, LOC123148447, LOC123148449, LOC123148462, LOC123148789, LOC123148800, LOC123148806, LOC123149030, LOC123149042, LOC123149067, LOC123149196, LOC123149282, LOC123149321, LOC123149563, LOC123149714, LOC123149743, LOC123149774, LOC123149913, LOC123150130, LOC123150192, LOC123150345, LOC123150355, LOC123150624, LOC123150625, LOC123150662,
LOC123150968, LOC123151198, LOC123151199, LOC123151412, LOC123151810, LOC123151899, LOC123151982, LOC123152514, LOC123152740, LOC123152951, LOC123152958, LOC123153062, LOC123153351, LOC123153400, LOC123153464, LOC123153600, LOC123153606, LOC123153666, LOC123154152, LOC123154402, LOC123154557, LOC123154584, LOC123154880, LOC123154986, LOC123155644,
LOC123156176, LOC123156193, LOC123156277, LOC123156361, LOC123157013, LOC123157020, LOC123157044, LOC123157091, LOC123157240, LOC123157381, LOC123157384, LOC123157491, LOC123157813, LOC123158065, LOC123158086, LOC123158148, LOC123158274, LOC123158285, LOC123158286, LOC123158290, LOC123158431, LOC123159009, LOC123159133, LOC123159244, LOC123159338,
LOC123159475, LOC123159947, LOC123160016, LOC123160222, LOC123160231, LOC123160239, LOC123160353, LOC123160382, LOC123160398, LOC123160401, LOC123160412, LOC123160475, LOC123160481, LOC123160500, LOC123160598, LOC123160654, LOC123160803, LOC123160833, LOC123160842, LOC123161030, LOC123161070, LOC123161261, LOC123161283, LOC123161403, LOC123161409,
LOC123161456, LOC123161468, LOC123161506, LOC123161792, LOC123161850, LOC123161992, LOC123162209, LOC123162324, LOC123162522, LOC123162661, LOC123162705, LOC123162802, LOC123162979, LOC123162990, LOC123163143, LOC123163183, LOC123163688, LOC123163991, LOC123164405, LOC123164727, LOC123164789, LOC123164967, LOC123164969, LOC123165325, LOC123165411,
LOC123165520, LOC123165900, LOC123166040, LOC123166055, LOC123166067, LOC123166071, LOC123166134, LOC123166271, LOC123166304, LOC123166506, LOC123166540, LOC123166597, LOC123166750, LOC123166755, LOC123166820, LOC123166991, LOC123167157, LOC123167276, LOC123167656, LOC123167783, LOC123168313, LOC123168541, LOC123168604, LOC123168624, LOC123168731,
LOC123169036, LOC123169137, LOC123169299, LOC123169449, LOC123169754, LOC123169757, LOC123169841, LOC123169865, LOC123169880, LOC123169926, LOC123170057, LOC123170265, LOC123170275, LOC123170307, LOC123170393, LOC123170432, LOC123171193, LOC123171330, LOC123172316, LOC123172331, LOC123172351, LOC123172352, LOC123172355, LOC123172388, LOC123172389,
LOC123172433, LOC123172564, LOC123173379, LOC123173395, LOC123173411, LOC123173449, LOC123174270, LOC123174286, LOC123174944, LOC123174949, LOC123175156, LOC123175191, LOC123175606, LOC123175607, LOC123175626, LOC123175627, LOC123175704, LOC123175705, LOC123176005, LOC123176017, LOC123176281, LOC123176525, LOC123176691, LOC123176777, LOC123176787,
LOC123176930, LOC123177170, LOC123177944, LOC123178042, LOC123178043, LOC123178252, LOC123179719, LOC123179738, LOC123179791, LOC123179848, LOC123179849, LOC123179850, LOC123179853, LOC123179862, LOC123179863, LOC123179864, LOC123179865, LOC123179935, LOC123180105, LOC123180169, LOC123180171, LOC123180181, LOC123180201, LOC123180285, LOC123180475,
LOC123180522, LOC123181281, LOC123181504, LOC123181862, LOC123182573, LOC123182678, LOC123182688, LOC123182689, LOC123182907, LOC123182931, LOC123182963, LOC123183002, LOC123183347, LOC123183771, LOC123184273, LOC123184324, LOC123184355, LOC123184363, LOC123184441, LOC123184638, LOC123185173, LOC123185527, LOC123185539, LOC123185594, LOC123185612,
LOC123186209, LOC123186301, LOC123186409, LOC123186465, LOC123187238, LOC123188088, LOC123188236, LOC123189692, LOC123189967, LOC123190590, LOC123190670, LOC123190743, LOC123190752, LOC123190898, LOC123190908, LOC123190973, LOC123191066, LOC123191347, LOC123191592, LOC123192009, LOC543228, LOC543279, LOC780618, TraesCS1A03G0009000, TraesCS1A03G0016500,
TraesCS1A03G0030000, TraesCS1A03G0222900, TraesCS1A03G0223100, TraesCS1A03G0288400, TraesCS1A03G0346000, TraesCS1A03G0377100, TraesCS1A03G0402300, TraesCS1A03G0833300, TraesCS1A03G0849300, TraesCS1A03G0850000, TraesCS1A03G0872400, TraesCS1B03G0003000, TraesCS1B03G0009800, TraesCS1B03G0014700, TraesCS1B03G0016300, TraesCS1B03G0016800, TraesCS1B03G0017600, TraesCS1B03G0018500, TraesCS1B03G0038000, TraesCS1B03G0063700, TraesCS1B03G0063900, TraesCS1B03G0080700, TraesCS1B03G0157400, TraesCS1B03G0191800, TraesCS1B03G0191900,
TraesCS1B03G0192000, TraesCS1B03G0298300, TraesCS1B03G0325600, TraesCS1B03G0362900, TraesCS1B03G0493600, TraesCS1B03G0493700, TraesCS1B03G0521400, TraesCS1B03G0693600, TraesCS1B03G0977800, TraesCS1B03G0978100, TraesCS1B03G0981200, TraesCS1B03G1024500, TraesCS1B03G1116800, TraesCS1B03G1130200, TraesCS1B03G1131800, TraesCS1B03G1249900, TraesCS1D03G0107300, TraesCS1D03G0178800, TraesCS1D03G0236300, TraesCS1D03G0272300, TraesCS1D03G0371200, TraesCS1D03G0509700, TraesCS1D03G0588400, TraesCS1D03G0682100, TraesCS1D03G0748800,
TraesCS1D03G0755400, TraesCS1D03G0817500, TraesCS1D03G0868000, TraesCS1D03G0910700, TraesCS1D03G0976400, TraesCS1D03G1019300, TraesCS2A03G0050200, TraesCS2A03G0078500, TraesCS2A03G0096000, TraesCS2A03G0101400, TraesCS2A03G0101500, TraesCS2A03G0132900, TraesCS2A03G0133900, TraesCS2A03G0134000, TraesCS2A03G0139000, TraesCS2A03G0259600, TraesCS2A03G0264000, TraesCS2A03G0386900, TraesCS2A03G0465300, TraesCS2A03G0634900, TraesCS2A03G0673300, TraesCS2A03G0896200, TraesCS2A03G1132300, TraesCS2A03G1134900, TraesCS2A03G1148000,
TraesCS2A03G1166700, TraesCS2A03G1181900, TraesCS2A03G1182300, TraesCS2A03G1223500, TraesCS2A03G1238600, TraesCS2A03G1337700, TraesCS2A03G1337900, TraesCS2A03G1343300, TraesCS2A03G1365500, TraesCS2B03G0034900, TraesCS2B03G0035500, TraesCS2B03G0037600, TraesCS2B03G0049600, TraesCS2B03G0060000, TraesCS2B03G0060500, TraesCS2B03G0060600, TraesCS2B03G0076900, TraesCS2B03G0116600, TraesCS2B03G0135700, TraesCS2B03G0157500, TraesCS2B03G0158900, TraesCS2B03G0182100, TraesCS2B03G0183000, TraesCS2B03G0183900, TraesCS2B03G0185000,
TraesCS2B03G0185200, TraesCS2B03G0249000, TraesCS2B03G0394900, TraesCS2B03G0936000, TraesCS2B03G1272100, TraesCS2B03G1284100, TraesCS2B03G1286900, TraesCS2B03G1323200, TraesCS2B03G1345900, TraesCS2B03G1352100, TraesCS2B03G1387500, TraesCS2B03G1414300, TraesCS2B03G1421000, TraesCS2B03G1440400, TraesCS2B03G1518800, TraesCS2B03G1523300, TraesCS2B03G1537500, TraesCS2D03G0002600, TraesCS2D03G0038900, TraesCS2D03G0104400, TraesCS2D03G0130400, TraesCS2D03G0132400, TraesCS2D03G0176300, TraesCS2D03G0253300, TraesCS2D03G0260800,
TraesCS2D03G0262000, TraesCS2D03G0470500, TraesCS2D03G0470700, TraesCS2D03G0472600, TraesCS2D03G0689000, TraesCS2D03G0789600, TraesCS2D03G0868700, TraesCS2D03G1062000, TraesCS2D03G1062300, TraesCS2D03G1121200, TraesCS2D03G1121500, TraesCS2D03G1134800, TraesCS2D03G1183100, TraesCS2D03G1213500, TraesCS2D03G1322500, TraesCS2D03G1327000, TraesCS2D03G1327100, TraesCS3A03G0027300, TraesCS3A03G0030500, TraesCS3A03G0032900, TraesCS3A03G0038300, TraesCS3A03G0047400, TraesCS3A03G0069100, TraesCS3A03G0100000, TraesCS3A03G0135900,
TraesCS3A03G0162700, TraesCS3A03G0176200, TraesCS3A03G0194800, TraesCS3A03G0291100, TraesCS3A03G0565800, TraesCS3A03G0618700, TraesCS3A03G0765200, TraesCS3A03G0942100, TraesCS3A03G1020200, TraesCS3A03G1146600, TraesCS3A03G1150300, TraesCS3A03G1153400, TraesCS3A03G1159300, TraesCS3A03G1232600, TraesCS3A03G1234600, TraesCS3B03G0001500, TraesCS3B03G0011100, TraesCS3B03G0018900, TraesCS3B03G0021000, TraesCS3B03G0047800, TraesCS3B03G0048000, TraesCS3B03G0074800, TraesCS3B03G0099400, TraesCS3B03G0126100, TraesCS3B03G0128000,
TraesCS3B03G0128100, TraesCS3B03G0130400, TraesCS3B03G0131000, TraesCS3B03G0131500, TraesCS3B03G0132000, TraesCS3B03G0132300, TraesCS3B03G0167000, TraesCS3B03G0167400, TraesCS3B03G0167700, TraesCS3B03G0252700, TraesCS3B03G0418100, TraesCS3B03G0420200, TraesCS3B03G0742600, TraesCS3B03G0761400, TraesCS3B03G0850000, TraesCS3B03G0879100, TraesCS3B03G0925200, TraesCS3B03G0925600, TraesCS3B03G0973500, TraesCS3B03G1194600, TraesCS3B03G1213600, TraesCS3B03G1215200, TraesCS3B03G1290800, TraesCS3B03G1329400, TraesCS3B03G1330900,
TraesCS3B03G1337200, TraesCS3B03G1364900, TraesCS3B03G1370800, TraesCS3B03G1383200, TraesCS3B03G1402500, TraesCS3B03G1435300, TraesCS3B03G1470700, TraesCS3D03G0025900, TraesCS3D03G0026700, TraesCS3D03G0039500, TraesCS3D03G0072700, TraesCS3D03G0084300, TraesCS3D03G0085300, TraesCS3D03G0085700, TraesCS3D03G0086000, TraesCS3D03G0086200, TraesCS3D03G0086800, TraesCS3D03G0115000, TraesCS3D03G0123600, TraesCS3D03G0124000, TraesCS3D03G0142700, TraesCS3D03G0278800, TraesCS3D03G0323500, TraesCS3D03G0332000, TraesCS3D03G0332200,
TraesCS3D03G0332300, TraesCS3D03G0549100, TraesCS3D03G0679800, TraesCS3D03G0768500, TraesCS3D03G0965800, TraesCS3D03G1065600, TraesCS3D03G1071200, TraesCS3D03G1071600, TraesCS3D03G1165700, TraesCS3D03G1167000, TraesCS4A03G0048000, TraesCS4A03G0105700, TraesCS4A03G0474000, TraesCS4A03G0725500, TraesCS4A03G0778900, TraesCS4A03G0811800, TraesCS4A03G0845500, TraesCS4A03G0861800, TraesCS4A03G0882500, TraesCS4A03G0901100, TraesCS4A03G0942400, TraesCS4A03G0942800, TraesCS4A03G0947400, TraesCS4A03G0988800, TraesCS4A03G1004600,
TraesCS4A03G1064000, TraesCS4A03G1170600, TraesCS4A03G1177900, TraesCS4A03G1180900, TraesCS4A03G1192600, TraesCS4A03G1209400, TraesCS4A03G1248900, TraesCS4A03G1250300, TraesCS4A03G1252300, TraesCS4A03G1253800, TraesCS4B03G0114500, TraesCS4B03G0225700, TraesCS4B03G0294200, TraesCS4B03G0462300, TraesCS4B03G0475200, TraesCS4B03G0656900, TraesCS4B03G0980500, TraesCS4D03G0315100, TraesCS4D03G0596500, TraesCS4D03G0602100, TraesCS4D03G0611900, TraesCS4D03G0612000, TraesCS5A03G0039700, TraesCS5A03G0141000, TraesCS5A03G0209800,
TraesCS5A03G0282200, TraesCS5A03G0389700, TraesCS5A03G0494900, TraesCS5A03G0503400, TraesCS5A03G0540400, TraesCS5A03G0589300, TraesCS5A03G0637500, TraesCS5A03G0637800, TraesCS5A03G0644800, TraesCS5A03G0666400, TraesCS5A03G0807600, TraesCS5A03G0843900, TraesCS5A03G0845100, TraesCS5A03G0928100, TraesCS5A03G1060900, TraesCS5A03G1083600, TraesCS5B03G0090100, TraesCS5B03G0143600, TraesCS5B03G0143800, TraesCS5B03G0144000, TraesCS5B03G0144600, TraesCS5B03G0159800, TraesCS5B03G0197000, TraesCS5B03G0199000, TraesCS5B03G0496000,
TraesCS5B03G0522500, TraesCS5B03G0558100, TraesCS5B03G0605000, TraesCS5B03G0606200, TraesCS5B03G0625100, TraesCS5B03G0705700, TraesCS5B03G0705900, TraesCS5B03G0757300, TraesCS5B03G0853700, TraesCS5B03G0888200, TraesCS5B03G0920200, TraesCS5B03G1101800, TraesCS5B03G1120700, TraesCS5B03G1276500, TraesCS5B03G1298600, TraesCS5B03G1311000, TraesCS5D03G0055200, TraesCS5D03G0151800, TraesCS5D03G0152600, TraesCS5D03G0417100, TraesCS5D03G0459300, TraesCS5D03G0605300, TraesCS5D03G0688800, TraesCS5D03G0773200, TraesCS5D03G0806600,
TraesCS5D03G0886400, TraesCS5D03G0941600, TraesCS5D03G1000200, TraesCS5D03G1001100, TraesCS5D03G1082800, TraesCS5D03G1101400, TraesCS5D03G1145700, TraesCS5D03G1170500, TraesCS5D03G1170600, TraesCS5D03G1194300, TraesCS6A03G0008000, TraesCS6A03G0040000, TraesCS6A03G0083000, TraesCS6A03G0179600, TraesCS6A03G0251700, TraesCS6A03G0268500, TraesCS6A03G0296900, TraesCS6A03G0776800, TraesCS6A03G0971300, TraesCS6A03G1036400, TraesCS6A03G1050300, TraesCS6B03G0002600, TraesCS6B03G0009400, TraesCS6B03G0030000, TraesCS6B03G0134300,
TraesCS6B03G0197100, TraesCS6B03G0210200, TraesCS6B03G0342900, TraesCS6B03G0481900, TraesCS6B03G0566300, TraesCS6B03G0686200, TraesCS6B03G0914600, TraesCS6B03G0993900, TraesCS6B03G1042800, TraesCS6B03G1089400, TraesCS6B03G1131400, TraesCS6B03G1169300, TraesCS6B03G1174100, TraesCS6D03G0000300, TraesCS6D03G0002600, TraesCS6D03G0002800, TraesCS6D03G0010600, TraesCS6D03G0017200, TraesCS6D03G0082800, TraesCS6D03G0140100, TraesCS6D03G0146100, TraesCS6D03G0251400, TraesCS6D03G0300100, TraesCS6D03G0536600, TraesCS6D03G0774000,
TraesCS6D03G0799800, TraesCS6D03G0801100, TraesCS6D03G0915900, TraesCS7A03G0001800, TraesCS7A03G0002900, TraesCS7A03G0023800, TraesCS7A03G0025900, TraesCS7A03G0059400, TraesCS7A03G0080300, TraesCS7A03G0101000, TraesCS7A03G0132100, TraesCS7A03G0194900, TraesCS7A03G0298500, TraesCS7A03G0343300, TraesCS7A03G0355400, TraesCS7A03G0409000, TraesCS7A03G0557800, TraesCS7A03G0893300, TraesCS7A03G0924000, TraesCS7A03G0928200, TraesCS7A03G0971800, TraesCS7A03G1031200, TraesCS7A03G1050200, TraesCS7A03G1060500, TraesCS7A03G1108500,
TraesCS7A03G1109700, TraesCS7A03G1109800, TraesCS7A03G1140400, TraesCS7A03G1147700, TraesCS7A03G1230300, TraesCS7A03G1230900, TraesCS7A03G1315900, TraesCS7A03G1316300, TraesCS7A03G1324900, TraesCS7A03G1337500, TraesCS7A03G1368400, TraesCS7A03G1383400, TraesCS7A03G1383500, TraesCS7B03G0404500, TraesCS7B03G0404600, TraesCS7B03G0720400, TraesCS7B03G0747300, TraesCS7B03G0776000, TraesCS7B03G0807300, TraesCS7B03G0872200, TraesCS7B03G0882600, TraesCS7B03G0886800, TraesCS7B03G0887200, TraesCS7B03G0892200, TraesCS7B03G1016600,
TraesCS7B03G1117600, TraesCS7B03G1258300, TraesCS7B03G1320200, TraesCS7B03G1334100, TraesCS7D03G0013000, TraesCS7D03G0014700, TraesCS7D03G0051200, TraesCS7D03G0194500, TraesCS7D03G0200400, TraesCS7D03G0278700, TraesCS7D03G0315400, TraesCS7D03G0352400, TraesCS7D03G0538500, TraesCS7D03G0744200, TraesCS7D03G0775900, TraesCS7D03G0844000, TraesCS7D03G0887100, TraesCS7D03G0893200, TraesCS7D03G0928700, TraesCS7D03G0938000, TraesCS7D03G1001500, TraesCS7D03G1003900, TraesCS7D03G1099500, TraesCS7D03G1114900, TraesCS7D03G1125500,
TraesCSU03G0035900, TraesCSU03G0049400, TraesCSU03G0152500, TraesCSU03G0166300, TraesCSU03G0166600, TraesCSU03G0175500, TraesCSU03G0224200, TraesCSU03G0236200, TraesCSU03G0236800, TraesCSU03G0306300, TraesCSU03G0310900, TraesCSU03G0322500, TraesCSU03G0345500, TraesCSU03G0456600, TraesCSU03G0480100, TraesCSU03G0488600, WAKL2

Identifier: 50.2.7
Parent bin: Enzyme classification > EC_2 transferases
